One subsystem of EMBL GEMs Myroides odoratus DSM 2801, a genome-scale metabolic model of Myroides odoratus DSM 2801: 7 reactions and 7 genes.
The model file names no subsystems; reactions are grouped by the subsystem or pathway that their identifiers have in BiGG, VMH, KEGG or MetaCyc, so a group may be only a fragment of its pathway.

1. Acetyl CoA C acyltransferase  decanoyl CoA, EC 2.3.1.16
   Acetyl-CoA + Decanoyl CoA ⇌ 3-Oxododecanoyl-CoA + Coenzyme A  (cytosol)
   Genes: I6I88_RS07880

2. Acetyl CoA C acyltransferase  dodecanoyl CoA
   Acetyl-CoA + Dodecanoyl CoA n C120CoA ⇌ 3-Oxotetradecanoyl-CoA + Coenzyme A  (cytosol)
   Genes: I6I88_RS07880

3. Acyl CoA dehydrogenase  2 methylbutnoyl CoA, EC 1.3.99.2
   O2 + 2 2-Methylbutanoyl-CoA → 2 H2O + 2 Trans-2-Methylbut-2-enoyl-CoA  (cytosol)
   Genes: I6I88_RS15075 or I6I88_RS07875

4. Acyl CoA dehydrogenase  decanoyl CoA, EC 1.1.1, 1.3.99.3
   Nicotinamide adenine dinucleotide + Decanoyl CoA ⇌ Trans-Dec-2-enoyl-CoA + H+ + Nicotinamide adenine dinucleotide - reduced  (cytosol)
   Genes: I6I88_RS15075 or I6I88_RS03905

5. Acyl CoA dehydrogenase  dodecanoyl CoA
   Nicotinamide adenine dinucleotide + Dodecanoyl CoA n C120CoA ⇌ H+ + Nicotinamide adenine dinucleotide - reduced + Trans Dodec 2 enoyl CoA  (cytosol)
   Genes: I6I88_RS15075 or I6I88_RS03905

6. 3 hydroxyacyl CoA dehydrogenase
   Nicotinamide adenine dinucleotide + 3-Hydroxy-2-methylpropanoate → H+ + Nicotinamide adenine dinucleotide - reduced + S Methylmalonate semialdehyde  (cytosol)
   Genes: I6I88_RS07885

7. B-ketoacyl synthetase (n-C14:0), EC 2.3.1.41
   Acetyl-CoA + 17 H+ + 6 Malonyl-CoA + 12 Nicotinamide adenine dinucleotide phosphate - reduced → 6 CO2 + 7 Coenzyme A + 5 H2O + 12 Nicotinamide adenine dinucleotide phosphate + Tetradecanoate (n-C14:0)  (cytosol)
   Genes: I6I88_RS11060 and fabF

Subsystem: Lipids